Glycosylphosphatidylinositol (GPI)-anchor biosynthesis - Hibiscus syriacus (Rose-of-Sharon)
KEGG pathway hsyr00563
Organism: Hibiscus syriacus (Rose-of-Sharon) (Eukaryotes > Plants > Eudicots > Mallow family)
Projected from a reference pathway through KEGG orthologs, so not all of it need apply to this organism.
Class: Metabolism > Glycan biosynthesis and metabolism

[GPI-anchor remodeling (module M00983, partly present)]
Step 1: C22970 => C22971. C22970 + H2O <=> C22971 + Hexadecanoic acid (R13398, EC 3.-.-.-). Catalysed by GPI inositol-deacylase: 120159412.
Step 2: C22971 => C22963. C22971 + H2O <=> C22963 + Ethanolamine phosphate (R13399, EC 3.1.-.-). Catalysed by ethanolamine phosphate phosphodiesterase: 120195223, 120217881.
Step 3: C22963 => C22964. C22963 + H2O <=> C22964 + Unsaturated fatty acid (R13394, EC 3.1.1.-). Catalysed by post-GPI attachment to proteins factor 3: 120118435, 120122978, 120129089, 120164557, 120181967.
Step 4: C22964 => C22965. Reaction R13396. No gene is listed for this step.

[Further reactions]
* 1-Phosphatidyl-D-myo-inositol => (GlcNAc)1 (Ino-P)1. UDP-N-acetyl-D-glucosamine + 1-Phosphatidyl-D-myo-inositol <=> UDP + G00143 (R05916, EC 2.4.1.198). Catalysed by phosphatidylinositol N-acetylglucosaminyltransferase subunit A: 120114547, 120132165, 120149712; phosphatidylinositol N-acetylglucosaminyltransferase subunit H: 120118662, 120122562, 120145552; phosphatidylinositol N-acetylglucosaminyltransferase subunit Q: 120175250, 120191692; phosphatidylinositol N-acetylglucosaminyltransferase subunit P: 120152143.
* (GlcNAc)1 (Ino-P)1 => (GlcN)1 (Ino-P)1. G00143 + H2O <=> G00144 + Acetate (R05917, EC 3.5.1.89). Catalysed by N-acetylglucosaminylphosphatidylinositol deacetylase: 120184626, 120195513, 120199974.
* (GlcN)1 (Ino(acyl)-P)1 => (GlcN)1 (Ino(acyl)-P)1 (Man)1. Dolichyl phosphate D-mannose + G00145 <=> Dolichyl phosphate + G00146 (R05919, EC 2.4.1.-). Catalysed by GPI mannosyltransferase 1 subunit M: 120161032; GPI mannosyltransferase 1 subunit X: 120127506.
* (GlcN)1 (Ino(acyl)-P)1 (Man)2 (EtN)1 (P)1 => (GlcN)1 (Ino(acyl)-P)1 (Man)3 (EtN)1 (P)1. Dolichyl phosphate D-mannose + G00148 <=> Dolichyl phosphate + G00149 (R05922, EC 2.4.1.-). Catalysed by GPI mannosyltransferase 3: 120210617.
* C22972 => Hexadecanoic acid + C22966. C22972 + H2O <=> C22966 + Hexadecanoic acid (R12687, EC 3.-.-.-). Catalysed by GPI inositol-deacylase: 120159412.
* C22966 => C22967. C22966 + H2O <=> C22967 + Unsaturated fatty acid (R13395, EC 3.1.1.-). Catalysed by post-GPI attachment to proteins factor 3: 120118435, 120122978, 120129089, 120164557, 120181967.
* Cerotoyl-CoA + C22967 => C22968. C22967 + Cerotoyl-CoA <=> C22968 + CoA (R13397). Catalysed by membrane-bound O-acyltransferase GUP1_2: 120113848.

[Other genes on the map]
* 120133577: putative GPI-anchor transamidase isoform X1 [K05290]
